L-serine biosynthesis in Machaerirhynchus nigripectus

Class: Amino-acid biosynthesis. Proteins placed by automatic annotation (unreviewed entries).

Sub-pathway: L-serine from 3-phospho-D-glycerate
Step 1 of 3: phosphoglycerate dehydrogenase (EC 1.1.1.95). Genes: Phgdh (MACNIG_R00024, A0A7K6IHI7)
  (2R)-3-phosphoglycerate + NAD(+) = 3-phosphooxypyruvate + NADH + H(+) [RHEA:12641]
Step 2 of 3: phosphoserine transaminase (EC 2.6.1.52). Genes: Psat1 (MACNIG_R01500, A0A7K6J058)
  O-phospho-L-serine + 2-oxoglutarate = 3-phosphooxypyruvate + L-glutamate [RHEA:14329]
